# Multi-process regulation > circadian clock system > circadian clock regulator (FIO1)

Organism: Miscanthus sinensis
Source: MapMan bin assignment (PLAZA 5.0)

Genes assigned to this bin (2):
- Misin07G019800
- Misin07G021200

Identifier: 27.1.8
Parent bin: Multi-process regulation > circadian clock system
